A KEGG organism pathway
Organism: Chryseobacterium fluminis (Prokaryotes > Bacteria > Bacteroidota > Chryseobacterium)
Projected from a reference pathway through KEGG orthologs, so not all of it need apply to this organism.

Genes
- ODZ84_21550: anthranilate synthase component I family protein [K01657; EC 4.1.3.27]
- ODZ84_21545: aminodeoxychorismate/anthranilate synthase component II [K01658; EC 4.1.3.27]
- ODZ84_00625: pectate lyase [K01728; EC 4.2.2.2]
- ODZ84_07825: long-chain fatty acid--CoA ligase [K01897; EC 6.2.1.3]
- ODZ84_21045: long-chain fatty acid--CoA ligase [K01897; EC 6.2.1.3]
- ODZ84_01110: Crp/Fnr family transcriptional regulator [K10914]
- ODZ84_05780: Crp/Fnr family transcriptional regulator [K10914]
- ribA (ODZ84_06470): GTP cyclohydrolase II [K01497; EC 3.5.4.25]
- ribA (ODZ84_16770): GTP cyclohydrolase II [K01497; EC 3.5.4.25]
- ribD (ODZ84_17795): bifunctional diaminohydroxyphosphoribosylaminopyrimidine deaminase/5-amino-6-(5-phosphoribosylamino)uracil reductase RibD [K11752; EC 3.5.4.26, 1.1.1.193]
- ODZ84_10185: efflux transporter outer membrane subunit [K18139]
- ODZ84_20485: TolC family protein [K18139]
- ODZ84_01685: efflux transporter outer membrane subunit [K18139]
- ODZ84_19100: peptidase domain-containing ABC transporter [K20344]
- ODZ84_20430: peptidase domain-containing ABC transporter [K20344]
- ODZ84_20425: HlyD family efflux transporter periplasmic adaptor subunit [K20345]
- yidC (ODZ84_11095): membrane protein insertase YidC [K03217]
- secD (ODZ84_22170): protein translocase subunit SecD [K12257]
- secE (ODZ84_11415): preprotein translocase subunit SecE [K03073]
- secG (ODZ84_19320): preprotein translocase subunit SecG [K03075]
- secY (ODZ84_16370): preprotein translocase subunit SecY [K03076]
- yajC (ODZ84_11765): preprotein translocase subunit YajC [K03210]
- secA (ODZ84_13545): preprotein translocase subunit SecA [K03070; EC 7.4.2.8]
- ftsY (ODZ84_10035): signal recognition particle-docking protein FtsY [K03110]
- ffh (ODZ84_03060): signal recognition particle protein [K03106; EC 3.6.5.4]
- ODZ84_12265: phospholipase C, phosphocholine-specific [K01114; EC 3.1.4.3]
- ODZ84_17185: lantibiotic dehydratase family protein [K20483; EC 3.13.2.4]
- ODZ84_18115: lantibiotic dehydratase [K20483; EC 3.13.2.4]

The pathway described above: Quorum sensing - Chryseobacterium fluminis
KEGG pathway cflu02024
Class: Cellular Processes > Cellular community - prokaryotes
